Hyaluronan biosynthesis in Prolemur simus

Class: Glycan biosynthesis. Proteins placed by automatic annotation (unreviewed entries).

Member: hyaluronan synthase (EC 2.4.1.212). Genes: HAS2 (A0A8C9ABM1)
  N-acetyl-beta-D-glucosaminyl-(1->4)-[hyaluronan](n) + UDP-alpha-D-glucuronate = [hyaluronan](n+1) + UDP + H(+) [RHEA:12528]
  [hyaluronan](n) + UDP-N-acetyl-alpha-D-glucosamine = N-acetyl-beta-D-glucosaminyl-(1->4)-[hyaluronan](n) + UDP + H(+) [RHEA:20465]
